MapMan bin: RNA processing > pre-mRNA splicing > U2-type-intron-specific major spliceosome
Species: Setaria italica
Database: MapMan bin assignment (PLAZA 5.0)
Identifier: 16.2.1
Parent bin: RNA processing > pre-mRNA splicing
Child terms with annotated genes: RNA processing > pre-mRNA splicing > U2-type-intron-specific major spliceosome > U1 small nuclear ribonucleoprotein particle (snRNP) (14); RNA processing > pre-mRNA splicing > U2-type-intron-specific major spliceosome > U2 small nuclear ribonucleoprotein particle (snRNP) (28); RNA processing > pre-mRNA splicing > U2-type-intron-specific major spliceosome > U4/U6 small nuclear ribonucleoprotein particle (snRNP) (7); RNA processing > pre-mRNA splicing > U2-type-intron-specific major spliceosome > U5 small nuclear ribonucleoprotein particle (snRNP) (8); RNA processing > pre-mRNA splicing > U2-type-intron-specific major spliceosome > U4/U6 U5 small nuclear ribonucleoprotein particle (snRNP) (4)

RNA processing > pre-mRNA splicing > U2-type-intron-specific major spliceosome > U1 small nuclear ribonucleoprotein particle (snRNP) (14):
- Seita.6G145200
- Seita.9G016500
- Seita.9G197200
- Seita.2G125000
- Seita.1G009000
- Seita.1G225500
- Seita.9G215900
- Seita.6G129000
- Seita.2G179200
- Seita.9G295400
- Seita.5G423600
- Seita.7G267200
- Seita.5G139400
- Seita.9G495800

RNA processing > pre-mRNA splicing > U2-type-intron-specific major spliceosome > U2 small nuclear ribonucleoprotein particle (snRNP) (28):
Seita.5G272600 Seita.2G361100 Seita.9G454400 Seita.2G255600 Seita.1G024700 Seita.5G263400 Seita.4G290900 Seita.1G090100 Seita.8G204500 Seita.9G455700 Seita.6G010100 Seita.1G375000 Seita.9G555800 Seita.9G436100 Seita.5G243700 Seita.2G051100 Seita.3G027600 Seita.1G093800 Seita.8G236800 Seita.9G008900 Seita.1G063300 Seita.6G010500 Seita.9G233500 Seita.4G067300 Seita.3G146200
Seita.6G165900 Seita.9G040800 Seita.7G071900

RNA processing > pre-mRNA splicing > U2-type-intron-specific major spliceosome > U4/U6 small nuclear ribonucleoprotein particle (snRNP) (7):
Seita.1G305100, Seita.2G153600, Seita.4G122000, Seita.5G465000, Seita.7G193400, Seita.9G401600, Seita.9G473700

RNA processing > pre-mRNA splicing > U2-type-intron-specific major spliceosome > U5 small nuclear ribonucleoprotein particle (snRNP) (8):
Seita.3G012600, Seita.3G246400, Seita.4G060000, Seita.4G193100, Seita.4G220400, Seita.6G144700, Seita.9G205300, Seita.9G214100

RNA processing > pre-mRNA splicing > U2-type-intron-specific major spliceosome > U4/U6 U5 small nuclear ribonucleoprotein particle (snRNP) (4):
Seita.1G153700, Seita.2G153600, Seita.3G205100, Seita.4G257900
